Gut microbiome atlas model msp_0880: Lipoic acid metabolism
Organism: unclassified Muribaculaceae (metagenomic species pangenome msp_0880)
3 reactions.
The model file names no subsystems; reactions are grouped by the subsystem or pathway that their identifiers have in BiGG, VMH, KEGG or MetaCyc, so a group may be only a fragment of its pathway.

reaction | equation | compartment | EC | gene rule | PMID
ATP:lipoate adenylyltransferase | ATP + H+ + Lipoate ⇌ PPi + Lipoyl-AMP | cytosol | 2.7.7.63 | - | -
rxn07585 | Lipoyl-AMP + Apoprotein → AMP + H+ + Protein N6-(lipoyl)lysine | cytosol | 2.7.7.63 | - | -
protein N6-(octanoyl)lysine:sulfur sulfurtransferase | 2 S-Adenosyl-L-methionine + 2 S + Protein N6-(octanoyl)lysine → 2 L-Methionine + 2 5'-Deoxyadenosine + Protein N6-(lipoyl)lysine | cytosol | 2.8.1.8 | - | -